DTTP biosynthesis in Inmirania thermothiophila

Class: Pyrimidine metabolism. Proteins placed by automatic annotation (unreviewed entries).

Member: thymidylate synthase (EC 2.1.1.45). Genes: thyA (EDC57_0559, A0A3N1Y830)
  dUMP + (6R)-5,10-methylene-5,6,7,8-tetrahydrofolate = 7,8-dihydrofolate + dTMP [RHEA:12104]
